# Kir3dl1
Organism: Rattus norvegicus
Protein name: Killer cell immunoglobulin-like receptor 3DL1

Ligands in cell-cell communication lists:
Tafa2: listed by ConnectomeDB2025; inferred from the human pair; PMID 36178190